Transport, extracellular in Brachymonas chironomi DSM 19884
Subsystem of EMBL GEMs Brachymonas chironomi DSM 19884, a genome-scale metabolic model of Brachymonas chironomi DSM 19884. It holds 21 reactions and 11 genes.
The model file names no subsystems; reactions are grouped by the subsystem or pathway that their identifiers have in BiGG, VMH, KEGG or MetaCyc, so a group may be only a fragment of its pathway.

reaction | equation | compartment | EC | gene rule | PMID
ALAt2r: L alanine reversible transport via proton symport | L-Alanine [extracellular space] + H+ [extracellular space] ⇌ L-Alanine [cytosol] + H+ [cytosol] | several | - | WP_018714783.1 | -
ALAt4: Alanine-Sodium symporter | L-Alanine [extracellular space] + Sodium [extracellular space] → L-Alanine [cytosol] + Sodium [cytosol] | several | - | WP_018714783.1 | -
BZt: Benzoate transport (diffusion) | Benzoate [extracellular space] ⇌ Benzoate [cytosol] | several | - | none (spontaneous) | -
CADVt: Lysine/Cadaverine antiporter | 1,5-Diaminopentane [cytosol] + H+ [extracellular space] + L-Lysine [extracellular space] → H+ [cytosol] + L-Lysine [cytosol] + 1,5-Diaminopentane [extracellular space] | several | - | - | -
CO2t: CO2 transporter via diffusion | CO2 [extracellular space] ⇌ CO2 [cytosol] | several | - | none (spontaneous) | -
GLYt2r: Glycine reversible transport via proton symport | Glycine [extracellular space] + H+ [extracellular space] ⇌ Glycine [cytosol] + H+ [cytosol] | several | - | WP_018714783.1 | -
H2Ot: H2O transport via diffusion | H2O [extracellular space] ⇌ H2O [cytosol] | several | - | none (spontaneous) | -
H2St | Hydrogen sulfide [extracellular space] ⇌ Hydrogen sulfide [cytosol] | several | - | none (spontaneous) | -
Kt2r: Potassium reversible transport  via proton symport | H+ [extracellular space] + Potassium [extracellular space] → H+ [cytosol] + Potassium [cytosol] | several | - | WP_018714661.1 or WP_018714671.1 | -
NAt3_1: Sodium proton antiporter  HNA is 11 | Sodium [cytosol] + H+ [extracellular space] → H+ [cytosol] + Sodium [extracellular space] | several | - | WP_018714587.1 or WP_018714589.1 | -
NH4t: Ammonia reversible transport | Ammonium [extracellular space] ⇌ Ammonium [cytosol] | several | - | WP_018714918.1 (can also be spontaneous) | -
NOt: NO transport (diffusion) | Nitric oxide [extracellular space] ⇌ Nitric oxide [cytosol] | several | - | - | -
O2t: O2 transport  diffusion | O2 [extracellular space] ⇌ O2 [cytosol] | several | - | none (spontaneous) | -
PIt2r: Phosphate reversible transport via symport | H+ [extracellular space] + Phosphate [extracellular space] ⇌ H+ [cytosol] + Phosphate [cytosol] | several | - | WP_018714185.1 | -
PNTOt4: Pantothenate sodium symporter | Sodium [extracellular space] + (R)-Pantothenate [extracellular space] ⇌ Sodium [cytosol] + (R)-Pantothenate [cytosol] | several | - | WP_018715071.1 | -
PROt2r: L proline reversible transport via proton symport | H+ [extracellular space] + L-Proline [extracellular space] ⇌ H+ [cytosol] + L-Proline [cytosol] | several | - | WP_018715071.1 | -
PROt4: Na+/Proline-L symporter | Sodium [extracellular space] + L-Proline [extracellular space] → Sodium [cytosol] + L-Proline [cytosol] | several | - | WP_018715318.1 | -
PYDXNtr: Pyridoxine transport via diffusion | Pyridoxine [extracellular space] ⇌ Pyridoxine [cytosol] | several | - | - | -
SERt4: L-serine via sodium symport | Sodium [extracellular space] + L-Serine [extracellular space] → Sodium [cytosol] + L-Serine [cytosol] | several | - | WP_018714089.1 | -
SPMDt3: Spermidine transport out via proton antiport | Spermidine [cytosol] + H+ [extracellular space] → H+ [cytosol] + Spermidine [extracellular space] | several | - | WP_018714823.1 | -
THRt4: L-threonine  via sodium symport | Sodium [extracellular space] + L-Threonine [extracellular space] → Sodium [cytosol] + L-Threonine [cytosol] | several | - | WP_018714089.1 | -